Pathway: Mycolic acid biosynthesis - Lacipirellula limnantheis
KEGG pathway llh00074
Organism: Lacipirellula limnantheis (Prokaryotes > Bacteria > Planctomycetota > Lacipirellula)
Derived from the reference map by orthology, which does not show that the pathway is active here.
Class: Metabolism > Lipid metabolism

Reactions:
Malonyl-CoA + Acyl-carrier protein => Malonyl-[acyl-carrier protein]. Malonyl-CoA + Acyl-carrier protein <=> CoA + Malonyl-[acyl-carrier protein] (R01626, EC 2.3.1.39). Catalysed by [acyl-carrier-protein] S-malonyltransferase: fabD (I41_45880).
Apo-[acyl-carrier protein] => Acyl-carrier protein. CoA + Apo-[acyl-carrier protein] <=> Adenosine 3',5'-bisphosphate + Acyl-carrier protein (R01625, EC 2.7.8.7). Catalysed by holo-[acyl-carrier protein] synthase: acpS (I41_20270).
